# Ciclev10001563m.g targets

Organism: Citrus clementina
Source: PlantRegMap
Method: promoter scan with the factor's binding motif, no further support

Genes with the motif in their promoter (841):
Ciclev10019077m.g, Ciclev10026013m.g, Ciclev10016661m.g, Ciclev10014558m.g, Ciclev10014941m.g, Ciclev10001889m.g, Ciclev10032430m.g, Ciclev10010716m.g, Ciclev10002560m.g, Ciclev10014353m.g, Ciclev10025804m.g, Ciclev10028342m.g, Ciclev10023869m.g, Ciclev10015385m.g, Ciclev10021724m.g, Ciclev10024653m.g, Ciclev10033225m.g, Ciclev10017718m.g, Ciclev10020317m.g, Ciclev10016883m.g, Ciclev10007843m.g, Ciclev10022105m.g, Ciclev10010332m.g, Ciclev10005270m.g, Ciclev10010657m.g,
Ciclev10005203m.g, Ciclev10025991m.g, Ciclev10015210m.g, Ciclev10011540m.g, Ciclev10028384m.g, Ciclev10018535m.g, Ciclev10022130m.g, Ciclev10017402m.g, Ciclev10022542m.g, Ciclev10028641m.g, Ciclev10006734m.g, Ciclev10024819m.g, Ciclev10003112m.g, Ciclev10006514m.g, Ciclev10003741m.g, Ciclev10006688m.g, Ciclev10018223m.g, Ciclev10021577m.g, Ciclev10030594m.g, Ciclev10012005m.g, Ciclev10020816m.g, Ciclev10018430m.g, Ciclev10006399m.g, Ciclev10007256m.g, Ciclev10033559m.g,
Ciclev10016993m.g, Ciclev10025302m.g, Ciclev10002432m.g, Ciclev10010814m.g, Ciclev10017087m.g, Ciclev10024379m.g, Ciclev10029728m.g, Ciclev10015243m.g, Ciclev10005974m.g, Ciclev10006589m.g, Ciclev10024484m.g, Ciclev10007916m.g, Ciclev10000790m.g, Ciclev10014600m.g, Ciclev10013827m.g, Ciclev10029531m.g, Ciclev10007750m.g, Ciclev10030228m.g, Ciclev10008717m.g, Ciclev10031020m.g, Ciclev10032355m.g, Ciclev10004499m.g, Ciclev10032998m.g, Ciclev10026654m.g, Ciclev10025862m.g,
Ciclev10013300m.g, Ciclev10028930m.g, Ciclev10019250m.g, Ciclev10002209m.g, Ciclev10018567m.g, Ciclev10013654m.g, Ciclev10030623m.g, Ciclev10015140m.g, Ciclev10010758m.g, Ciclev10000934m.g, Ciclev10030820m.g, Ciclev10033601m.g, Ciclev10012168m.g, Ciclev10022709m.g, Ciclev10015695m.g, Ciclev10001741m.g, Ciclev10007666m.g, Ciclev10027708m.g, Ciclev10026439m.g, Ciclev10014611m.g, Ciclev10025715m.g, Ciclev10006705m.g, Ciclev10010643m.g, Ciclev10001779m.g, Ciclev10030702m.g,
Ciclev10022413m.g, Ciclev10021860m.g, Ciclev10023917m.g, Ciclev10019835m.g, Ciclev10017554m.g, Ciclev10010493m.g, Ciclev10006849m.g, Ciclev10031871m.g, Ciclev10030630m.g, Ciclev10014241m.g, Ciclev10019534m.g, Ciclev10013573m.g, Ciclev10009663m.g, Ciclev10015110m.g, Ciclev10014371m.g, Ciclev10001788m.g, Ciclev10011949m.g, Ciclev10020691m.g, Ciclev10030248m.g, Ciclev10013026m.g, Ciclev10018082m.g, Ciclev10028818m.g, Ciclev10024423m.g, Ciclev10000358m.g, Ciclev10024270m.g,
Ciclev10012472m.g, Ciclev10013137m.g, Ciclev10033243m.g, Ciclev10031182m.g, Ciclev10020923m.g, Ciclev10029952m.g, Ciclev10018689m.g, Ciclev10006079m.g, Ciclev10033830m.g, Ciclev10027357m.g, Ciclev10026925m.g, Ciclev10007024m.g, Ciclev10011806m.g, Ciclev10019014m.g, Ciclev10016174m.g, Ciclev10027269m.g, Ciclev10027536m.g, Ciclev10030915m.g, Ciclev10017229m.g, Ciclev10013397m.g, Ciclev10017191m.g, Ciclev10010975m.g, Ciclev10004620m.g, Ciclev10018937m.g, Ciclev10014228m.g,
Ciclev10031144m.g, Ciclev10007695m.g, Ciclev10022324m.g, Ciclev10026090m.g, Ciclev10011932m.g, Ciclev10025289m.g, Ciclev10003666m.g, Ciclev10008343m.g, Ciclev10030981m.g, Ciclev10008652m.g, Ciclev10027694m.g, Ciclev10002769m.g, Ciclev10015581m.g, Ciclev10017182m.g, Ciclev10006884m.g, Ciclev10012547m.g, Ciclev10025167m.g, Ciclev10014552m.g, Ciclev10014243m.g, Ciclev10003927m.g, Ciclev10027197m.g, Ciclev10032412m.g, Ciclev10018080m.g, Ciclev10026241m.g, Ciclev10016284m.g,
Ciclev10009063m.g, Ciclev10007581m.g, Ciclev10005213m.g, Ciclev10018231m.g, Ciclev10023335m.g, Ciclev10005711m.g, Ciclev10009401m.g, Ciclev10006952m.g, Ciclev10000518m.g, Ciclev10031508m.g, Ciclev10000146m.g, Ciclev10032300m.g, Ciclev10023488m.g, Ciclev10014206m.g, Ciclev10012355m.g, Ciclev10017634m.g, Ciclev10009464m.g, Ciclev10011536m.g, Ciclev10017610m.g, Ciclev10024699m.g, Ciclev10004554m.g, Ciclev10023278m.g, Ciclev10032432m.g, Ciclev10025341m.g, Ciclev10007471m.g,
Ciclev10014853m.g, Ciclev10033502m.g, Ciclev10025997m.g, Ciclev10028361m.g, Ciclev10023255m.g, Ciclev10024803m.g, Ciclev10027944m.g, Ciclev10015618m.g, Ciclev10006241m.g, Ciclev10023198m.g, Ciclev10033283m.g, Ciclev10017603m.g, Ciclev10009123m.g, Ciclev10024609m.g, Ciclev10025905m.g, Ciclev10023060m.g, Ciclev10009114m.g, Ciclev10004981m.g, Ciclev10021187m.g, Ciclev10002690m.g, Ciclev10006462m.g, Ciclev10022948m.g, Ciclev10025279m.g, Ciclev10009764m.g, Ciclev10006256m.g,
Ciclev10020129m.g, Ciclev10033917m.g, Ciclev10024683m.g, Ciclev10022585m.g, Ciclev10018674m.g, Ciclev10016668m.g, Ciclev10033480m.g, Ciclev10005501m.g, Ciclev10020368m.g, Ciclev10002423m.g, Ciclev10026120m.g, Ciclev10029362m.g, Ciclev10024147m.g, Ciclev10001706m.g, Ciclev10022296m.g, Ciclev10024044m.g, Ciclev10020750m.g, Ciclev10016371m.g, Ciclev10006402m.g, Ciclev10021819m.g, Ciclev10026051m.g, Ciclev10033758m.g, Ciclev10033029m.g, Ciclev10030200m.g, Ciclev10007152m.g,
Ciclev10009935m.g, Ciclev10003599m.g, Ciclev10010813m.g, Ciclev10029608m.g, Ciclev10031320m.g, Ciclev10004216m.g, Ciclev10001394m.g, Ciclev10029812m.g, Ciclev10014275m.g, Ciclev10030710m.g, Ciclev10027450m.g, Ciclev10025158m.g, Ciclev10029906m.g, Ciclev10024994m.g, Ciclev10001454m.g, Ciclev10018217m.g, Ciclev10013301m.g, Ciclev10015302m.g, Ciclev10026580m.g, Ciclev10028646m.g, Ciclev10025479m.g, Ciclev10018833m.g, Ciclev10025685m.g, Ciclev10006887m.g, Ciclev10031133m.g,
Ciclev10000629m.g, Ciclev10026909m.g, Ciclev10033319m.g, Ciclev10012710m.g, Ciclev10007209m.g, Ciclev10028188m.g, Ciclev10012142m.g, Ciclev10012177m.g, Ciclev10016356m.g, Ciclev10002991m.g, Ciclev10019847m.g, Ciclev10005250m.g, Ciclev10022219m.g, Ciclev10007243m.g, Ciclev10028177m.g, Ciclev10010527m.g, Ciclev10027313m.g, Ciclev10014540m.g, Ciclev10007177m.g, Ciclev10014743m.g, Ciclev10017367m.g, Ciclev10001077m.g, Ciclev10024459m.g, Ciclev10003211m.g, Ciclev10027622m.g,
Ciclev10000080m.g, Ciclev10020342m.g, Ciclev10015479m.g, Ciclev10006105m.g, Ciclev10030948m.g, Ciclev10028278m.g, Ciclev10010239m.g, Ciclev10009314m.g, Ciclev10007009m.g, Ciclev10008639m.g, Ciclev10018411m.g, Ciclev10007939m.g, Ciclev10031067m.g, Ciclev10016441m.g, Ciclev10033000m.g, Ciclev10026816m.g, Ciclev10010987m.g, Ciclev10027326m.g, Ciclev10014877m.g, Ciclev10006275m.g, Ciclev10002359m.g, Ciclev10006002m.g, Ciclev10019519m.g, Ciclev10024424m.g, Ciclev10014994m.g,
Ciclev10021546m.g, Ciclev10006618m.g, Ciclev10005149m.g, Ciclev10012160m.g, Ciclev10019563m.g, Ciclev10004887m.g, Ciclev10007340m.g, Ciclev10004584m.g, Ciclev10000515m.g, Ciclev10001613m.g, Ciclev10016927m.g, Ciclev10026702m.g, Ciclev10016463m.g, Ciclev10031373m.g, Ciclev10022668m.g, Ciclev10031129m.g, Ciclev10027378m.g, Ciclev10006642m.g, Ciclev10012080m.g, Ciclev10005285m.g, Ciclev10021689m.g, Ciclev10001547m.g, Ciclev10013512m.g, Ciclev10019533m.g, Ciclev10033206m.g,
Ciclev10033603m.g, Ciclev10026994m.g, Ciclev10015117m.g, Ciclev10015966m.g, Ciclev10022720m.g, Ciclev10023243m.g, Ciclev10028494m.g, Ciclev10016586m.g, Ciclev10020988m.g, Ciclev10024060m.g, Ciclev10007030m.g, Ciclev10017756m.g, Ciclev10018517m.g, Ciclev10020012m.g, Ciclev10011277m.g, Ciclev10025924m.g, Ciclev10025464m.g, Ciclev10026365m.g, Ciclev10016643m.g, Ciclev10019301m.g, Ciclev10021867m.g, Ciclev10030650m.g, Ciclev10032750m.g, Ciclev10021618m.g, Ciclev10004040m.g,
Ciclev10020418m.g, Ciclev10009088m.g, Ciclev10010578m.g, Ciclev10010008m.g, Ciclev10032943m.g, Ciclev10029704m.g, Ciclev10032510m.g, Ciclev10014171m.g, Ciclev10019112m.g, Ciclev10011153m.g, Ciclev10018558m.g, Ciclev10006601m.g, Ciclev10006315m.g, Ciclev10022894m.g, Ciclev10013526m.g, Ciclev10026129m.g, Ciclev10012311m.g, Ciclev10028115m.g, Ciclev10016069m.g, Ciclev10030412m.g, Ciclev10000241m.g, Ciclev10013514m.g, Ciclev10026850m.g, Ciclev10001163m.g, Ciclev10032716m.g,
Ciclev10002029m.g, Ciclev10033398m.g, Ciclev10017671m.g, Ciclev10007464m.g, Ciclev10022963m.g, Ciclev10002910m.g, Ciclev10025207m.g, Ciclev10012904m.g, Ciclev10010717m.g, Ciclev10010183m.g, Ciclev10010266m.g, Ciclev10023948m.g, Ciclev10025148m.g, Ciclev10002280m.g, Ciclev10009975m.g, Ciclev10033519m.g, Ciclev10018486m.g, Ciclev10022841m.g, Ciclev10028269m.g, Ciclev10013139m.g, Ciclev10023732m.g, Ciclev10014220m.g, Ciclev10016786m.g, Ciclev10027020m.g, Ciclev10021296m.g,
Ciclev10006128m.g, Ciclev10030081m.g, Ciclev10027298m.g, Ciclev10002021m.g, Ciclev10017695m.g, Ciclev10007883m.g, Ciclev10015025m.g, Ciclev10004152m.g, Ciclev10023475m.g, Ciclev10023544m.g, Ciclev10031235m.g, Ciclev10019696m.g, Ciclev10028769m.g, Ciclev10031543m.g, Ciclev10008851m.g, Ciclev10019932m.g, Ciclev10029222m.g, Ciclev10017613m.g, Ciclev10028448m.g, Ciclev10018681m.g, Ciclev10022818m.g, Ciclev10028106m.g, Ciclev10019400m.g, Ciclev10005932m.g, Ciclev10025933m.g,
Ciclev10013023m.g, Ciclev10010936m.g, Ciclev10011097m.g, Ciclev10020270m.g, Ciclev10007651m.g, Ciclev10013402m.g, Ciclev10009973m.g, Ciclev10022637m.g, Ciclev10000233m.g, Ciclev10008715m.g, Ciclev10033885m.g, Ciclev10033868m.g, Ciclev10024831m.g, Ciclev10001428m.g, Ciclev10000250m.g, Ciclev10028518m.g, Ciclev10003485m.g, Ciclev10028815m.g, Ciclev10007818m.g, Ciclev10011084m.g, Ciclev10012378m.g, Ciclev10014841m.g, Ciclev10025076m.g, Ciclev10030245m.g, Ciclev10017208m.g,
Ciclev10024846m.g, Ciclev10017117m.g, Ciclev10018103m.g, Ciclev10005686m.g, Ciclev10028445m.g, Ciclev10014300m.g, Ciclev10006107m.g, Ciclev10010291m.g, Ciclev10004873m.g, Ciclev10015170m.g, Ciclev10014317m.g, Ciclev10025208m.g, Ciclev10028647m.g, Ciclev10028210m.g, Ciclev10024939m.g, Ciclev10014155m.g, Ciclev10020572m.g, Ciclev10014464m.g, Ciclev10003784m.g, Ciclev10005565m.g, Ciclev10027142m.g, Ciclev10023336m.g, Ciclev10005968m.g, Ciclev10025169m.g, Ciclev10022658m.g,
Ciclev10012618m.g, Ciclev10024421m.g, Ciclev10013244m.g, Ciclev10007313m.g, Ciclev10005298m.g, Ciclev10013656m.g, Ciclev10014997m.g, Ciclev10013755m.g, Ciclev10003072m.g, Ciclev10007892m.g, Ciclev10009623m.g, Ciclev10013520m.g, Ciclev10033395m.g, Ciclev10029481m.g, Ciclev10014421m.g, Ciclev10026691m.g, Ciclev10018858m.g, Ciclev10006384m.g, Ciclev10027241m.g, Ciclev10004226m.g, Ciclev10002859m.g, Ciclev10017245m.g, Ciclev10017368m.g, Ciclev10029198m.g, Ciclev10016013m.g,
Ciclev10006201m.g, Ciclev10019002m.g, Ciclev10008420m.g, Ciclev10011721m.g, Ciclev10015626m.g, Ciclev10023685m.g, Ciclev10002693m.g, Ciclev10022282m.g, Ciclev10024437m.g, Ciclev10030057m.g, Ciclev10001029m.g, Ciclev10014913m.g, Ciclev10011098m.g, Ciclev10004325m.g, Ciclev10006764m.g, Ciclev10022624m.g, Ciclev10014811m.g, Ciclev10026070m.g, Ciclev10028301m.g, Ciclev10028094m.g, Ciclev10019577m.g, Ciclev10031251m.g, Ciclev10008531m.g, Ciclev10013772m.g, Ciclev10010276m.g,
Ciclev10008581m.g, Ciclev10012647m.g, Ciclev10006486m.g, Ciclev10010634m.g, Ciclev10009691m.g, Ciclev10026736m.g, Ciclev10024181m.g, Ciclev10026350m.g, Ciclev10007859m.g, Ciclev10020232m.g, Ciclev10005379m.g, Ciclev10018532m.g, Ciclev10011177m.g, Ciclev10003342m.g, Ciclev10010648m.g, Ciclev10007765m.g, Ciclev10004192m.g, Ciclev10009811m.g, Ciclev10015263m.g, Ciclev10005986m.g, Ciclev10027539m.g, Ciclev10006628m.g, Ciclev10001767m.g, Ciclev10014400m.g, Ciclev10020620m.g,
Ciclev10014778m.g, Ciclev10004654m.g, Ciclev10010144m.g, Ciclev10013229m.g, Ciclev10024845m.g, Ciclev10015350m.g, Ciclev10022514m.g, Ciclev10002694m.g, Ciclev10020006m.g, Ciclev10017668m.g, Ciclev10002090m.g, Ciclev10015347m.g, Ciclev10027941m.g, Ciclev10003535m.g, Ciclev10027379m.g, Ciclev10014791m.g, Ciclev10003448m.g, Ciclev10017998m.g, Ciclev10026911m.g, Ciclev10012855m.g, Ciclev10025057m.g, Ciclev10003530m.g, Ciclev10024522m.g, Ciclev10030661m.g, Ciclev10024982m.g,
Ciclev10024779m.g, Ciclev10011515m.g, Ciclev10001719m.g, Ciclev10033942m.g, Ciclev10028148m.g, Ciclev10030299m.g, Ciclev10033639m.g, Ciclev10025050m.g, Ciclev10026938m.g, Ciclev10019950m.g, Ciclev10033731m.g, Ciclev10028492m.g, Ciclev10023317m.g, Ciclev10033847m.g, Ciclev10000813m.g, Ciclev10023952m.g, Ciclev10029360m.g, Ciclev10006115m.g, Ciclev10023678m.g, Ciclev10007878m.g, Ciclev10026503m.g, Ciclev10014713m.g, Ciclev10025758m.g, Ciclev10011217m.g, Ciclev10033780m.g,
Ciclev10018836m.g, Ciclev10006386m.g, Ciclev10033100m.g, Ciclev10026383m.g, Ciclev10017676m.g, Ciclev10006726m.g, Ciclev10032464m.g, Ciclev10019771m.g, Ciclev10020318m.g, Ciclev10023864m.g, Ciclev10004856m.g, Ciclev10006719m.g, Ciclev10017984m.g, Ciclev10019136m.g, Ciclev10017955m.g, Ciclev10012598m.g, Ciclev10032308m.g, Ciclev10011996m.g, Ciclev10015231m.g, Ciclev10016281m.g, Ciclev10026181m.g, Ciclev10004549m.g, Ciclev10001308m.g, Ciclev10029278m.g, Ciclev10004188m.g,
Ciclev10003559m.g, Ciclev10033174m.g, Ciclev10016450m.g, Ciclev10000093m.g, Ciclev10010076m.g, Ciclev10026863m.g, Ciclev10008378m.g, Ciclev10003429m.g, Ciclev10014092m.g, Ciclev10014760m.g, Ciclev10032613m.g, Ciclev10025428m.g, Ciclev10000704m.g, Ciclev10000763m.g, Ciclev10009917m.g, Ciclev10014750m.g, Ciclev10028556m.g, Ciclev10016889m.g, Ciclev10009354m.g, Ciclev10010175m.g, Ciclev10032291m.g, Ciclev10015184m.g, Ciclev10033492m.g, Ciclev10015841m.g, Ciclev10003625m.g,
Ciclev10009880m.g, Ciclev10023769m.g, Ciclev10004197m.g, Ciclev10004794m.g, Ciclev10006862m.g, Ciclev10030764m.g, Ciclev10027234m.g, Ciclev10005586m.g, Ciclev10028175m.g, Ciclev10016677m.g, Ciclev10009010m.g, Ciclev10005927m.g, Ciclev10025873m.g, Ciclev10001047m.g, Ciclev10028816m.g, Ciclev10000230m.g, Ciclev10022218m.g, Ciclev10023989m.g, Ciclev10032534m.g, Ciclev10016214m.g, Ciclev10014582m.g, Ciclev10017913m.g, Ciclev10013327m.g, Ciclev10025861m.g, Ciclev10029652m.g,
Ciclev10014886m.g, Ciclev10019437m.g, Ciclev10013990m.g, Ciclev10023117m.g, Ciclev10001873m.g, Ciclev10010381m.g, Ciclev10005233m.g, Ciclev10029610m.g, Ciclev10013848m.g, Ciclev10009109m.g, Ciclev10032088m.g, Ciclev10010540m.g, Ciclev10011082m.g, Ciclev10003850m.g, Ciclev10024528m.g, Ciclev10004357m.g, Ciclev10013356m.g, Ciclev10005542m.g, Ciclev10026243m.g, Ciclev10029622m.g, Ciclev10018741m.g, Ciclev10022762m.g, Ciclev10022084m.g, Ciclev10029241m.g, Ciclev10024428m.g,
Ciclev10022978m.g, Ciclev10024877m.g, Ciclev10028564m.g, Ciclev10011323m.g, Ciclev10010071m.g, Ciclev10003738m.g, Ciclev10002292m.g, Ciclev10027569m.g, Ciclev10008549m.g, Ciclev10001723m.g, Ciclev10005338m.g, Ciclev10033498m.g, Ciclev10002949m.g, Ciclev10014998m.g, Ciclev10008278m.g, Ciclev10024556m.g, Ciclev10010943m.g, Ciclev10012771m.g, Ciclev10003505m.g, Ciclev10011059m.g, Ciclev10002349m.g, Ciclev10027463m.g, Ciclev10017448m.g, Ciclev10017455m.g, Ciclev10017148m.g,
Ciclev10011862m.g, Ciclev10028249m.g, Ciclev10001390m.g, Ciclev10033803m.g, Ciclev10017878m.g, Ciclev10030306m.g, Ciclev10004942m.g, Ciclev10025361m.g, Ciclev10026558m.g, Ciclev10007134m.g, Ciclev10018115m.g, Ciclev10021646m.g, Ciclev10010279m.g, Ciclev10000481m.g, Ciclev10018595m.g, Ciclev10017575m.g, Ciclev10003575m.g, Ciclev10028255m.g, Ciclev10009497m.g, Ciclev10001976m.g, Ciclev10005013m.g, Ciclev10013959m.g, Ciclev10017565m.g, Ciclev10011313m.g, Ciclev10019278m.g,
Ciclev10001315m.g, Ciclev10017556m.g, Ciclev10028101m.g, Ciclev10008084m.g, Ciclev10005905m.g, Ciclev10033529m.g, Ciclev10016840m.g, Ciclev10000653m.g, Ciclev10010658m.g, Ciclev10021946m.g, Ciclev10009101m.g, Ciclev10000034m.g, Ciclev10000392m.g, Ciclev10005830m.g, Ciclev10032655m.g, Ciclev10021520m.g, Ciclev10015537m.g, Ciclev10013493m.g, Ciclev10002351m.g, Ciclev10002463m.g, Ciclev10027646m.g, Ciclev10003208m.g, Ciclev10019145m.g, Ciclev10006842m.g, Ciclev10026351m.g,
Ciclev10019293m.g, Ciclev10011878m.g, Ciclev10016237m.g, Ciclev10000161m.g, Ciclev10022507m.g, Ciclev10011692m.g, Ciclev10015656m.g, Ciclev10028377m.g, Ciclev10033661m.g, Ciclev10021040m.g, Ciclev10029894m.g, Ciclev10008815m.g, Ciclev10010792m.g, Ciclev10011409m.g, Ciclev10025964m.g, Ciclev10002675m.g, Ciclev10025110m.g, Ciclev10032190m.g, Ciclev10023698m.g, Ciclev10016988m.g, Ciclev10021131m.g, Ciclev10027180m.g, Ciclev10025756m.g, Ciclev10019275m.g, Ciclev10011937m.g,
Ciclev10030469m.g, Ciclev10032901m.g, Ciclev10002598m.g, Ciclev10014418m.g, Ciclev10025209m.g, Ciclev10030577m.g, Ciclev10015516m.g, Ciclev10012274m.g, Ciclev10004026m.g, Ciclev10008116m.g, Ciclev10000050m.g, Ciclev10001305m.g, Ciclev10004852m.g, Ciclev10017387m.g, Ciclev10004533m.g, Ciclev10008537m.g
